Oxidative phosphorylation in Arenimonas metalli CF5-1

Class: Energy metabolism. Proteins placed by automatic annotation (unreviewed entries).

Member: cytochrome-c oxidase (EC 7.1.1.9). Genes: N787_07080 (A0A091B8D1), N787_06955 (A0A091BBF4)
  4 Fe(II)-[cytochrome c] + O2 + 8 H(+)(in) = 4 Fe(III)-[cytochrome c] + 2 H2O + 4 H(+)(out) [RHEA:11436]
Other members. Genes: N787_07065 (A0A091B5R0)
